Organism: Olea europaea var. sylvestris

Inferred computationally, by protein orthology, from the curated rice pathway; names of forms and residue numbers follow that pathway's proteins.

Steps:

Step 1. ent-copalyl diphosphate->ent-cassa-12,15-diene+diphosphate
Inputs: ent-copalyl diphosphate
Outputs: ent-cassa-12,15-diene + PPi
Location: cytosol
Enzyme or catalyst: OE9A108715, ent-cassa-12,15-diene synthase activity (EC 4.2.3.28)
Where:
  ent-copalyl diphosphate = 5beta,9alpha,10alpha-labda-8(20),13-dien-15-yl diphosphate

Genes (1): OE9A108715

These steps make up the pathway: Phytocassane biosynthesis
Plant Reactome R-OES-1119583; GO: diterpene phytoalexin biosynthetic process (GO:0051502)

Parent pathway: Secondary metabolism